CTP biosynthesis via de novo pathway in Pseudobythopirellula maris

Class: Pyrimidine metabolism. Proteins placed by automatic annotation (unreviewed entries).

Sub-pathway: UDP from UMP (UMPK route)
Step 1 of 1: UMP kinase (EC 2.7.4.22). Genes: pyrH (Mal64_20570, A0A5C5ZQK8)
  UMP + ATP = UDP + ADP [RHEA:24400]

Sub-pathway: CTP from UDP
Step 2 of 2: CTP synthase (glutamine hydrolyzing) (EC 6.3.4.2). Genes: pyrG (Mal64_20860, A0A5C5ZP99)
  UTP + L-glutamine + ATP + H2O = CTP + L-glutamate + ADP + phosphate + 2 H(+) [RHEA:26426]
  L-glutamine + H2O = L-glutamate + NH4(+) [RHEA:15889]
  UTP + NH4(+) + ATP = CTP + ADP + phosphate + 2 H(+) [RHEA:16597]
